A KEGG organism pathway
Organism: Alkalihalophilus pseudofirmus (Prokaryotes > Bacteria > Bacilli > Alkalihalophilus)
Genes are placed on KEGG's reference pathway by orthology. The organism may not use every step.

Reaction sequence 1 (genes listed for only part of it)
1. Pimeloyl-[acyl-carrier protein] => 8-Amino-7-oxononanoate. Pimeloyl-[acyl-carrier protein] + L-Alanine <=> 8-Amino-7-oxononanoate + Acyl-carrier protein + CO2 (R10124, EC 2.3.1.47). Catalysed by 8-amino-7-oxononanoate synthase: bioF (BpOF4_16070).
2. New starting compound: Pimeloyl-CoA => 8-Amino-7-oxononanoate. Pimeloyl-CoA + L-Alanine <=> 8-Amino-7-oxononanoate + CoA + CO2 (R03210, EC 2.3.1.47). Catalysed by 8-amino-7-oxononanoate synthase: bioF.
3. 8-Amino-7-oxononanoate => 7,8-Diaminononanoate. Reaction R03231. No gene is listed for this step.
  Alternative to step 3: 8-Amino-7-oxononanoate => 7,8-Diaminononanoate. L-Lysine + 8-Amino-7-oxononanoate <=> L-2-Aminoadipate 6-semialdehyde + 7,8-Diaminononanoate (R10699, EC 2.6.1.105). Catalysed by lysine---8-amino-7-oxononanoate aminotransferase: bioA (BpOF4_04195).
4. 7,8-Diaminononanoate => Dethiobiotin. ATP + 7,8-Diaminononanoate + CO2 <=> ADP + Orthophosphate + Dethiobiotin (R03182, EC 6.3.3.3). Catalysed by dethiobiotin synthetase: bioD (BpOF4_04200).
5. Dethiobiotin => Biotin. Dethiobiotin + Sulfur donor + 2 S-Adenosyl-L-methionine + 2 e- + 2 H+ <=> Biotin + 2 L-Methionine + 2 5'-Deoxyadenosine (R01078, EC 2.8.1.6). Catalysed by biotin synthase: bioB (BpOF4_01215).

Reaction sequence 2 (genes listed for only part of it)
1. Malonyl-[acyl-carrier protein] => Malonyl-[acp] methyl ester. Reaction R09543. No gene is listed for this step.
2. Malonyl-[acp] methyl ester => 3-Ketoglutaryl-[acp] methyl ester. Malonyl-[acp] methyl ester + Malonyl-[acyl-carrier protein] <=> 3-Ketoglutaryl-[acp] methyl ester + CO2 + Acyl-carrier protein (R10115, EC 2.3.1.179). Catalysed by 3-oxoacyl-[acyl-carrier-protein] synthase II: BpOF4_02085.
3. 3-Ketoglutaryl-[acp] methyl ester => 3-Hydroxyglutaryl-[acp] methyl ester. 3-Ketoglutaryl-[acp] methyl ester + NADPH + H+ <=> 3-Hydroxyglutaryl-[acp] methyl ester + NADP+ (R10116, EC 1.1.1.100). Catalysed by 3-oxoacyl-[acyl-carrier protein] reductase: fabG (BpOF4_00355), BpOF4_02390, fabG (BpOF4_03465), BpOF4_10840, BpOF4_12445, sdr (BpOF4_13425), BpOF4_16105, BpOF4_19620.
4. 3-Hydroxyglutaryl-[acp] methyl ester => Enoylglutaryl-[acp] methyl ester. 3-Hydroxyglutaryl-[acp] methyl ester <=> Enoylglutaryl-[acp] methyl ester + H2O (R10117, EC 4.2.1.59). Catalysed by 3-hydroxyacyl-[acyl-carrier-protein] dehydratase: fabZ (BpOF4_06740).
5. Enoylglutaryl-[acp] methyl ester => Glutaryl-[acp] methyl ester. Enoylglutaryl-[acp] methyl ester + NADPH + H+ <=> Glutaryl-[acp] methyl ester + NADP+ (R10118, EC 1.3.1.10). Catalysed by enoyl-[acyl-carrier protein] reductase I: BpOF4_01810.
6. Glutaryl-[acp] methyl ester => 3-Ketopimeloyl-[acp] methyl ester. Glutaryl-[acp] methyl ester + Malonyl-[acyl-carrier protein] <=> 3-Ketopimeloyl-[acp] methyl ester + CO2 + Acyl-carrier protein (R10119, EC 2.3.1.179). Catalysed by 3-oxoacyl-[acyl-carrier-protein] synthase II: BpOF4_02085.
7. 3-Ketopimeloyl-[acp] methyl ester => 3-Hydroxypimeloyl-[acp] methyl ester. 3-Ketopimeloyl-[acp] methyl ester + NADPH + H+ <=> 3-Hydroxypimeloyl-[acp] methyl ester + NADP+ (R10120, EC 1.1.1.100). Catalysed by 3-oxoacyl-[acyl-carrier protein] reductase: fabG, BpOF4_02390, BpOF4_10840, BpOF4_12445, sdr, BpOF4_16105, BpOF4_19620.
8. 3-Hydroxypimeloyl-[acp] methyl ester => Enoylpimeloyl-[acp] methyl ester. 3-Hydroxypimeloyl-[acp] methyl ester <=> Enoylpimeloyl-[acp] methyl ester + H2O (R10121, EC 4.2.1.59). Catalysed by 3-hydroxyacyl-[acyl-carrier-protein] dehydratase: fabZ.
9. Enoylpimeloyl-[acp] methyl ester => Pimeloyl-[acyl-carrier protein] methyl ester. Enoylpimeloyl-[acp] methyl ester + NADPH + H+ <=> Pimeloyl-[acyl-carrier protein] methyl ester + NADP+ (R10122, EC 1.3.1.10). Catalysed by enoyl-[acyl-carrier protein] reductase I: BpOF4_01810.
10. Pimeloyl-[acyl-carrier protein] methyl ester => Pimeloyl-[acyl-carrier protein]. Reaction R09725. No gene is listed for this step.

Further reactions
  Pimelate => Pimeloyl-CoA. ATP + Pimelate + CoA <=> AMP + Diphosphate + Pimeloyl-CoA (R03209, EC 6.2.1.14). Catalysed by 6-carboxyhexanoate--CoA ligase: bioW (BpOF4_16065).
  Long-chain acyl-[acyl-carrier protein] => Pimeloyl-[acyl-carrier protein]. Long-chain acyl-[acyl-carrier protein] + 2 Reduced flavodoxin + 3 Oxygen <=> Pimeloyl-[acyl-carrier protein] + n-Alkanal + 2 Oxidized flavodoxin + 3 H2O (R10123, EC 1.14.14.46). Catalysed by pimeloyl-[acyl-carrier protein] synthase: bioI (BpOF4_16075).
  8-Amino-7-(carboxyamino)nonanoate => Dethiobiotin. 8-Amino-7-(carboxyamino)nonanoate + ATP <=> Dethiobiotin + ADP + Orthophosphate (R12934, EC 6.3.3.3). Catalysed by dethiobiotin synthetase: bioD.
  Biotin => Biotinyl-5'-AMP. ATP + Biotin <=> Diphosphate + Biotinyl-5'-AMP (R01074, EC 6.3.4.15). Catalysed by BirA family transcriptional regulator, biotin operon repressor / biotin---[acetyl-CoA-carboxylase] ligase: birA (BpOF4_15590).
  Biotinyl-5'-AMP => Holo-[carboxylase]. Biotinyl-5'-AMP + Apo-[carboxylase] <=> AMP + Holo-[carboxylase] (R05145, EC 6.3.4.15). Catalysed by BirA family transcriptional regulator, biotin operon repressor / biotin---[acetyl-CoA-carboxylase] ligase: birA.

Name of this pathway: Biotin metabolism - Alkalihalophilus pseudofirmus
KEGG pathway bpf00780
Class: Metabolism > Metabolism of cofactors and vitamins

Modules complete in this genome
  Biotin biosynthesis, pimeloyl-ACP/CoA => biotin (M00123)
  Biotin biosynthesis, BioI pathway, long-chain-acyl-ACP => pimeloyl-ACP => biotin (M00573)
  Biotin biosynthesis, BioW pathway, pimelate => pimeloyl-CoA => biotin (M00577)
